A KEGG organism pathway
Organism: Pteronotus mesoamericanus (Parnell's mustached bat) (Eukaryotes > Animals > Mammals > Chiroptera)
Genes are placed on KEGG's reference pathway by orthology. The organism may not use every step.

## Reactions
* cis-4-Hydroxy-D-proline => 1-Pyrroline-4-hydroxy-2-carboxylate. cis-4-Hydroxy-D-proline + Oxygen <=> 1-Pyrroline-4-hydroxy-2-carboxylate + Hydrogen peroxide (R04221, EC 1.4.3.3). Catalysed by D-amino-acid oxidase: DAO (129087442).
* D-Ornithine => 5-Amino-2-oxopentanoic acid. D-Ornithine + H2O + Oxygen <=> 5-Amino-2-oxopentanoic acid + Ammonia + Hydrogen peroxide (R02457, EC 1.4.3.3). Catalysed by D-amino-acid oxidase: DAO.
* D-Arginine => 5-Guanidino-2-oxopentanoate. D-Arginine + H2O + Oxygen <=> 5-Guanidino-2-oxopentanoate + Ammonia + Hydrogen peroxide (R02923, EC 1.4.3.3). Catalysed by D-amino-acid oxidase: DAO.
* D-Aspartate => Oxaloacetate. D-Aspartate + H2O + Oxygen <=> Oxaloacetate + Ammonia + Hydrogen peroxide (R00359, EC 1.4.3.1). Catalysed by D-aspartate oxidase: DDO (129067700).
* D-Glutamine => D-Glutamate. D-Glutamine + H2O <=> D-Glutamate + Ammonia (R01579, EC 3.5.1.2). Catalysed by glutaminase: GLS (129065468), GLS2 (129075783).
* D-Glutamate => 5-Oxo-D-proline. D-Glutamate <=> 5-Oxo-D-proline + H2O (R01583, EC 4.2.1.48). Catalysed by D-glutamate cyclase: DGLUCY (129065828).
* L-Serine <=> D-Serine (R00589, EC 5.1.1.18). Catalysed by serine racemase: SRR (129070363).
* D-Proline => 1-Pyrroline-2-carboxylate. D-Proline + Oxygen <=> 1-Pyrroline-2-carboxylate + Hydrogen peroxide (R02894, EC 1.4.3.3). Catalysed by D-amino-acid oxidase: DAO.

This pathway is D-Amino acid metabolism - Pteronotus mesoamericanus (Parnell's mustached bat).
KEGG pathway ppam00470
Class: Metabolism > Metabolism of other amino acids
